Ubiquinone biosynthesis in Neisseria flavescens NRL30031/H210

Class: Cofactor biosynthesis. Proteins placed by automatic annotation (unreviewed entries).

Member: 4-hydroxybenzoate polyprenyltransferase (EC 2.5.1.39). Genes: ubiA (NEIFLAOT_01290, C0EMW3)
  all-trans-octaprenyl diphosphate + 4-hydroxybenzoate = 4-hydroxy-3-(all-trans-octaprenyl)benzoate + diphosphate [RHEA:27782]
Member: 2-methoxy-6-polyprenyl-1,4-benzoquinol methylase (EC 2.1.1.201); demethylmenaquinone methyltransferase (EC 2.1.1.163). Genes: ubiE (NEIFLAOT_00693, C0EL88)
  a 2-methoxy-6-(all-trans-polyprenyl)benzene-1,4-diol + S-adenosyl-L-methionine = a 5-methoxy-2-methyl-3-(all-trans-polyprenyl)benzene-1,4-diol + S-adenosyl-L-homocysteine + H(+) [RHEA:28286]
  a 2-demethylmenaquinol + S-adenosyl-L-methionine = a menaquinol + S-adenosyl-L-homocysteine + H(+) [RHEA:42640]
Member: 4-hydroxy-3-polyprenylbenzoate decarboxylase (EC 4.1.1.98). Genes: ubiD (NEIFLAOT_00812, C0ELK7)
  a 4-hydroxy-3-(all-trans-polyprenyl)benzoate + H(+) = a 2-(all-trans-polyprenyl)phenol + CO2 [RHEA:41680]
Member: 3-demethylubiquinol 3-O-methyltransferase (EC 2.1.1.64); 2-polyprenyl-6-hydroxyphenol methylase (EC 2.1.1.222). Genes: ubiG (NEIFLAOT_02036, C0EPZ5)
  a 3-demethylubiquinol + S-adenosyl-L-methionine = a ubiquinol + S-adenosyl-L-homocysteine + H(+) [RHEA:44380]
  a 3-(all-trans-polyprenyl)benzene-1,2-diol + S-adenosyl-L-methionine = a 2-methoxy-6-(all-trans-polyprenyl)phenol + S-adenosyl-L-homocysteine + H(+) [RHEA:31411]
Other members. Genes: NEIFLAOT_01012 (C0EM48), ubiK (NEIFLAOT_02255, C0EQL1), ubiB (NEIFLAOT_02463, C0ER63)
